Lipopolysaccharide Biosynthesis / Recycling in Microvirga guangxiensis CGMCC 1 7666
Subsystem of EMBL GEMs Microvirga guangxiensis CGMCC 1 7666, a genome-scale metabolic model of Microvirga guangxiensis CGMCC 1 7666. It holds 11 reactions and 10 genes.
The model file names no subsystems; reactions are grouped by the subsystem or pathway that their identifiers have in BiGG, VMH, KEGG or MetaCyc, so a group may be only a fragment of its pathway.

1. 3-deoxy -D-manno-octulosonic -acid 8-phosphate synthase, EC 2.5.1.55
   D-Arabinose 5-phosphate + H2O + Phosphoenolpyruvate → 3-Deoxy-D-manno-octulosonate 8-phosphate + Phosphate  (cytosol)
   Genes: WP_091134815.1

2. 3-deoxy-manno-octulosonate-8-phosphatase, EC 3.1.3.45
   H2O + 3-Deoxy-D-manno-octulosonate 8-phosphate → 3-Deoxy-D-manno-2-octulosonate + Phosphate  (cytosol)

3. 3-deoxy-manno-octulosonate cytidylyltransferase, EC 2.7.7.38
   CTP + 3-Deoxy-D-manno-2-octulosonate → CMP-3-deoxy-D-manno-octulosonate + Diphosphate  (cytosol)
   Genes: WP_091139011.1

4. 3-deoxy-D-manno-octulosonic acid transferase, EC 2.4.99.12
   CMP-3-deoxy-D-manno-octulosonate + 2,3,2'3'-Tetrakis(beta-hydroxymyristoyl)-D-glucosaminyl-1,6-beta-D-glucosamine 1,4'-bisphosphate → CMP + H+ + KDO-lipid IV(A)  (cytosol)
   Genes: WP_091135217.1

5. 3-deoxy-D-manno-octulosonic acid transferase, EC 2.4.99.13
   CMP-3-deoxy-D-manno-octulosonate + KDO-lipid IV(A) → CMP + H+ + KDO(2)-lipid IV(A)  (cytosol)
   Genes: WP_091135217.1

6. UDP-N-acetylglucosamine acyltransferase, EC 2.3.1.129
   (R)-3-Hydroxytetradecanoyl-[acyl-carrier protein] + UDP-N-acetyl-D-glucosamine ⇌ Acyl carrier protein + UDP-3-O-(3-hydroxytetradecanoyl)-N-acetylglucosamine  (cytosol)
   Genes: WP_091134853.1 or (WP_009764365.1 and WP_091134853.1)

7. UDP-3-O-acetylglucosamine deacetylase, EC 3.5.1.108
   H2O + UDP-3-O-(3-hydroxytetradecanoyl)-N-acetylglucosamine → Acetate + UDP-3-O-(3-hydroxytetradecanoyl)-D-glucosamine  (cytosol)
   Genes: WP_091133848.1

8. UDP-3-O-(3-hydroxymyristoyl)glucosamine acyltransferase, EC 2.3.1.191
   (R)-3-Hydroxytetradecanoyl-[acyl-carrier protein] + UDP-3-O-(3-hydroxytetradecanoyl)-D-glucosamine → Acyl carrier protein + H+ + UDP-2,3-bis(3-hydroxytetradecanoyl)glucosamine  (cytosol)
   Genes: WP_091134857.1

9. Lipid A disaccaride synthase, EC 2.4.1.182
   2,3-Bis(3-hydroxytetradecanoyl)-beta-D-glucosaminyl 1-phosphate + UDP-2,3-bis(3-hydroxytetradecanoyl)glucosamine → H+ + Lipid A Disaccharide + UDP  (cytosol)
   Genes: WP_091134849.1

10. Tetraacyldisaccharide 4'kinase, EC 2.7.1.130
   ATP + Lipid A Disaccharide → ADP + H+ + 2,3,2'3'-Tetrakis(beta-hydroxymyristoyl)-D-glucosaminyl-1,6-beta-D-glucosamine 1,4'-bisphosphate  (cytosol)
   Genes: WP_091135214.1

11. UDP-sugar hydrolase, EC 3.6.1.54
   H2O + UDP-2,3-bis(3-hydroxytetradecanoyl)glucosamine → 2 H+ + 2,3-Bis(3-hydroxytetradecanoyl)-beta-D-glucosaminyl 1-phosphate + UMP  (cytosol)
   Genes: WP_091134342.1

Genes: WP_091139011.1, WP_091134815.1, WP_091134849.1, WP_091135217.1, WP_091135214.1, WP_091134857.1, WP_091134853.1, WP_009764365.1, WP_091133848.1, WP_091134342.1